Organism: Mus musculus
Source: Rat Genome Database disease ontology annotations
Evidence codes: ISO sequence orthology

Genes annotated directly (1):
- Phactr1 (phosphatase and actin regulator 1): ISO from CTD PMID:25420145

Further genes annotated to more specific terms (73):
Ppargc1a H19 Hp Slit2 Mmp3 Acta2 Csf3 Igf1 Foxo3 Rangap1 Cbl Cflar Mmp2 Nono Plat Notch2 Mir223 Dusp1 Hey2 Klf4 Gc Ptpn11 Acvr1 Hdac4 Postn
Ccl2 Tfpi2 Sp1 Pparg Serpine1 Ager Notch1 Pdgfd Il1rn Tgfbr1 Mmp9 Ptgis Itgb3 Csf1r Pcsk5 Pcna Itgav Myh9 Tgfb3 Heyl Myc Notch3 Parp1 Il18 Tagln
Ccn2 Icam1 Hey1 Jag1 Scgb1a1 Robo1 Map3k5 Smad3 Spon2 Mir126b Gp6 Igf1r Alox12 Ptpn1 Tgfbr2 Carmn Serpinf1 Abcc8 Ccna2 Agtr1a Tgfb1 Nos3 Mir145a

Disease: Cerebrovascular Trauma
Penetrating and nonpenetrating traumatic injuries to an extracranial or intracranial blood vessel that supplies the brain. This includes the CAROTID ARTERIES; VERTEBRAL ARTERIES; MENINGEAL ARTERIES; CEREBRAL ARTERIES; veins, and venous sinuses.
Identifier: DOID:9001829
Synonyms: Brain Vascular Injury; Brain Vascular Trauma; Vascular Brain Injuries; vascular brain injury; Vascular Traumas, Brain
Parent terms: is a cerebrovascular disease; is a Nervous System Trauma
Child terms with annotated genes: Carotid Artery Injuries (72); Traumatic Subarachnoid Hemorrhage (1)
